Phospholipid metabolism in Larkinella punicea

Class: Lipid metabolism. Proteins placed by automatic annotation (unreviewed entries).

Member: acyl phosphate:glycerol-3-phosphate acyltransferase (EC 2.3.1.275). Genes: plsY (DUE52_02820, A0A368JU52)
  an acyl phosphate + sn-glycerol 3-phosphate = a 1-acyl-sn-glycero-3-phosphate + phosphate [RHEA:34075]
Member: phosphate acyltransferase (EC 2.3.1.274). Genes: plsX (DUE52_18415, A0A368JKH0)
  a fatty acyl-[ACP] + phosphate = an acyl phosphate + holo-[ACP] [RHEA:42292]
